Carbon metabolism in Lachancea thermotolerans (part 1 of 2)
Subsystem of ecModel (Yeast-Species-GEMs, ec_Lachancea_thermotolerans_GEM), a genome-scale metabolic model of Lachancea thermotolerans. It holds 206 reactions and 84 genes.

- hydrogen sulfide + O-acetyl-L-serine => acetate + H+ + L-cysteine in the cytoplasm. cysteine synthase (EC 2.5.1.47, 2.5.1.49), encoded by C5DGA4_LACTC.
- acetate + ATP + CoA + 4.1708e-06 prot_C5DMS2 => acetyl-CoA + AMP + diphosphate in the cytoplasm. acetyl-CoA synthetase (No1), encoded by C5DMS2_LACTC.
- 2 acetyl-CoA => acetoacetyl-CoA + CoA in the cytoplasm. acetyl-CoA C-acetyltransferase (EC 2.3.1.9), encoded by C5DIB4_LACTC.
- acetoacetyl-CoA + CoA => 2 acetyl-CoA in the cytoplasm. acetyl-CoA C-acetyltransferase (reversible) (EC 2.3.1.9), encoded by C5DIB4_LACTC.
- acetyl-CoA + glyoxylate + H2O => (S)-malate + CoA + H+ in the cytoplasm. malate synthase (EC 2.3.3.9), encoded by C5DI56_LACTC.
- (S)-malate + NAD => H+ + NADH + oxaloacetate in the cytoplasm. malate dehydrogenase, cytoplasmic (EC 1.1.1.37), encoded by C5DJS9_LACTC.
- ATP + oxaloacetate => ADP + CO2 + phosphoenolpyruvate in the cytoplasm. phosphoenolpyruvate carboxykinase (EC 4.1.1.49), encoded by C5DH29_LACTC.
- H2O + phosphoenolpyruvate => 2-phospho-D-glyceric acid in the cytoplasm. enolase (reversible) (EC 4.2.1.11), encoded by C5DD60_LACTC.
- 2-phospho-D-glyceric acid => H2O + phosphoenolpyruvate in the cytoplasm. enolase (EC 4.2.1.11), encoded by C5DD60_LACTC.
- ADP + H+ + phosphoenolpyruvate + 1.1973e-06 prot_C5DG09 => ATP + pyruvate in the cytoplasm. pyruvate kinase (No1), encoded by C5DG09_LACTC.
- ATP + bicarbonate + pyruvate + 4.6296e-06 prot_C5E2P3 => ADP + H+ + oxaloacetate + phosphate in the cytoplasm. pyruvate carboxylase (No1), encoded by C5E2P3_LACTC.
- H+ + NADH + oxaloacetate => (S)-malate + NAD in the cytoplasm. malate dehydrogenase, cytoplasmic (reversible) (EC 1.1.1.37), encoded by C5DJS9_LACTC.
- (S)-malate => fumarate + H2O in the cytoplasm. fumarase, cytoplasmic (reversible) (EC 4.2.1.2), encoded by C5DER4_LACTC.
- fumarate + H2O => (S)-malate in the cytoplasm. fumarase, cytoplasmic (EC 4.2.1.2), encoded by C5DER4_LACTC.
- L-glutamate + oxaloacetate => pmet_r_0216_REV in the cytoplasm. aspartate transaminase (reversible) (arm), encoded by C5DGC6_LACTC or C5DGI0_LACTC.
- 4.8393e-07 prot_C5DGC6 + pmet_r_0216_REV => 2-oxoglutarate + L-aspartate in the cytoplasm. aspartate transaminase (reversible) (No1), encoded by C5DGC6_LACTC.
- 2-oxoglutarate + L-aspartate => pmet_r_0216 in the cytoplasm. aspartate transaminase (arm), encoded by C5DGC6_LACTC or C5DGI0_LACTC.
- pmet_r_0216 + 8.6266e-07 prot_C5DGC6 => L-glutamate + oxaloacetate in the cytoplasm. aspartate transaminase (No1), encoded by C5DGC6_LACTC.
- 3-phospho-hydroxypyruvate + L-glutamate + 1.225e-05 prot_C5DN86 => 2-oxoglutarate + 3-phospho-serine in the cytoplasm. phosphoserine transaminase (No1), encoded by C5DN86_LACTC.
- 2-oxoglutarate + erythro-4-hydroxy-L-glutamic acid + 8.6266e-07 prot_C5DGC6 => 4-hydroxy-2-oxoglutarate + L-glutamate in the cytoplasm. L-erythro-4-hydroxyglutamate:2-oxoglutarate aminotransferase (No1), encoded by C5DGC6_LACTC.
- 3-phospho-serine + H2O => L-serine + phosphate in the cytoplasm. phosphoserine phosphatase (L-serine) (EC 3.1.3.3), encoded by C5DC98_LACTC.
- L-serine => ammonium + pyruvate in the cytoplasm. L-serine deaminase (EC 4.3.1.17, 4.3.1.19), encoded by C5DJY9_LACTC.
- L-serine + THF => pmet_r_0502 in the cytoplasm. glycine hydroxymethyltransferase (arm), encoded by C5DNN2_LACTC or C5E343_LACTC.
- pmet_r_0502 + 1.8519e-05 prot_C5DNN2 => 5,10-methylenetetrahydrofolate + H2O + L-glycine in the cytoplasm. glycine hydroxymethyltransferase (No1), encoded by C5DNN2_LACTC.
- 5,10-methylenetetrahydrofolate + 2 H+ + NADPH => pmet_r_0080 in the cytoplasm. 5,10-methylenetetrahydrofolate reductase (NADPH) (arm), encoded by C5E2N6_LACTC or C5DIA7_LACTC.
- pmet_r_0080 + 1.7361e-06 prot_C5E2N6 => 5-methyltetrahydrofolate + NADP(+) in the cytoplasm. 5,10-methylenetetrahydrofolate reductase (NADPH) (No1), encoded by C5E2N6_LACTC.
- D-glucose 6-phosphate + NADP(+) + 4.8648e-07 prot_C5E1X3 => 6-O-phosphono-D-glucono-1,5-lactone + H+ + NADPH in the cytoplasm. glucose 6-phosphate dehydrogenase (No1), encoded by C5E1X3_LACTC.
- 6-O-phosphono-D-glucono-1,5-lactone + H2O => 6-phospho-D-gluconate + H+ in the cytoplasm. 6-phosphogluconolactonase (EC 3.1.1.31), encoded by C5E1Z3_LACTC.
- 6-phospho-D-gluconate + NADP(+) + 3.8052e-06 prot_C5DD65 => CO2 + D-ribulose 5-phosphate + NADPH in the cytoplasm. phosphogluconate dehydrogenase (No1), encoded by C5DD65_LACTC.
- D-ribulose 5-phosphate => ribose-5-phosphate in the cytoplasm. ribose-5-phosphate isomerase (EC 5.3.1.6), encoded by C5DMD9_LACTC.
- ATP + ribose-5-phosphate => AMP + H+ + PRPP in the cytoplasm. phosphoribosylpyrophosphate synthetase (EC 2.7.6.1), encoded by (C5DFH0_LACTC and C5DE68_LACTC) or (C5DFH0_LACTC and C5DGQ3_LACTC) or (C5DE68_LACTC and C5DKQ1_LACTC).
- ribose-5-phosphate => D-ribulose 5-phosphate in the cytoplasm. ribose-5-phosphate isomerase (reversible) (EC 5.3.1.6), encoded by C5DMD9_LACTC.
- D-ribulose 5-phosphate + 2.1368e-07 prot_C5DKN4 => D-xylulose 5-phosphate in the cytoplasm. ribulose 5-phosphate 3-epimerase (No1), encoded by C5DKN4_LACTC.
- D-xylulose 5-phosphate + ribose-5-phosphate + 2.851e-06 prot_C5DLC4 => glyceraldehyde 3-phosphate + sedoheptulose 7-phosphate in the cytoplasm. transketolase 1 (No1), encoded by C5DLC4_LACTC.
- glyceraldehyde 3-phosphate + NAD + phosphate + 9.5785e-06 prot_C5DNB9 => 1,3-bisphospho-D-glycerate + H+ + NADH in the cytoplasm. glyceraldehyde-3-phosphate dehydrogenase (No1), encoded by C5DNB9_LACTC.
- 1,3-bisphospho-D-glycerate + 5.2411e-07 prot_C5DMB1 => 2,3-bisphospho-D-glyceric acid + H+ in the cytoplasm. diphosphoglyceromutase (No1), encoded by C5DMB1_LACTC.
- 2,3-bisphospho-D-glyceric acid + H+ + 5.2411e-07 prot_C5DMB1 => 1,3-bisphospho-D-glycerate in the cytoplasm. diphosphoglyceromutase (reversible) (No1), encoded by C5DMB1_LACTC.
- 1,3-bisphospho-D-glycerate + ADP + 2.8842e-07 prot_C5E3H6 => 3-phosphonato-D-glycerate(3-) + ATP in the cytoplasm. phosphoglycerate kinase (No1), encoded by C5E3H6_LACTC.
- 3-phosphonato-D-glycerate(3-) + NAD + 2.3304e-08 prot_C5DBS7 => 3-phospho-hydroxypyruvate + H+ + NADH in the cytoplasm. phosphoglycerate dehydrogenase (No1), encoded by C5DBS7_LACTC.
- 3-phosphonato-D-glycerate(3-) => pmet_r_0893 in the cytoplasm. phosphoglycerate mutase (arm), encoded by C5DF76_LACTC or C5DMB1_LACTC.
- pmet_r_0893 + 5.2411e-07 prot_C5DF76 => 2-phospho-D-glyceric acid in the cytoplasm. phosphoglycerate mutase (No1), encoded by C5DF76_LACTC.
- 2-phospho-D-glyceric acid => pmet_r_0893_REV in the cytoplasm. phosphoglycerate mutase (reversible) (arm), encoded by C5DF76_LACTC or C5DMB1_LACTC.
- 5.2411e-07 prot_C5DF76 + pmet_r_0893_REV => 3-phosphonato-D-glycerate(3-) in the cytoplasm. phosphoglycerate mutase (reversible) (No1), encoded by C5DF76_LACTC.
- 3-phosphonato-D-glycerate(3-) + ATP + 7.8468e-07 prot_C5E3H6 => 1,3-bisphospho-D-glycerate + ADP in the cytoplasm. phosphoglycerate kinase (reversible) (No1), encoded by C5E3H6_LACTC.
- 1,3-bisphospho-D-glycerate + H+ + NADH + 3.7742e-06 prot_C5DNB9 => glyceraldehyde 3-phosphate + NAD + phosphate in the cytoplasm. glyceraldehyde-3-phosphate dehydrogenase (reversible) (No1), encoded by C5DNB9_LACTC.
- glyceraldehyde 3-phosphate + sedoheptulose 7-phosphate + 1.213e-05 prot_C5DNI7 => D-erythrose 4-phosphate + D-fructose 6-phosphate in the cytoplasm. transaldolase (No1), encoded by C5DNI7_LACTC.
- D-erythrose 4-phosphate + D-xylulose 5-phosphate + 2.851e-06 prot_C5DLC4 => D-fructose 6-phosphate + glyceraldehyde 3-phosphate in the cytoplasm. transketolase 2 (No1), encoded by C5DLC4_LACTC.
- ATP + D-fructose 6-phosphate => pmet_r_0886 in the cytoplasm. phosphofructokinase (arm), encoded by C5DCN7_LACTC or C5DBW5_LACTC.
- pmet_r_0886 + 7.7809e-07 prot_C5DCN7 => ADP + D-fructose 1,6-bisphosphate + H+ in the cytoplasm. phosphofructokinase (No1), encoded by C5DCN7_LACTC.
- D-fructose 1,6-bisphosphate + H2O => D-fructose 6-phosphate + phosphate in the cytoplasm. fructose-bisphosphatase (EC 3.1.3.11), encoded by C5DFB7_LACTC.
- D-fructose 6-phosphate + 4.2735e-07 prot_C5DII0 => D-glucose 6-phosphate in the cytoplasm. glucose-6-phosphate isomerase (reversible) (No1), encoded by C5DII0_LACTC.
- D-glucose 6-phosphate + 2.7778e-07 prot_C5DII0 => D-fructose 6-phosphate in the cytoplasm. glucose-6-phosphate isomerase (No1), encoded by C5DII0_LACTC.
- D-erythrose 4-phosphate + D-fructose 6-phosphate + 1.213e-05 prot_C5DNI7 => glyceraldehyde 3-phosphate + sedoheptulose 7-phosphate in the cytoplasm. transaldolase (reversible) (No1), encoded by C5DNI7_LACTC.
- dihydroxyacetone phosphate + glyceraldehyde 3-phosphate + 0.13889 prot_C5DGT9 => D-fructose 1,6-bisphosphate in the cytoplasm. fructose-bisphosphate aldolase (reversible) (No1), encoded by C5DGT9_LACTC.
- D-fructose 1,6-bisphosphate + 4.3066e-06 prot_C5DGT9 => dihydroxyacetone phosphate + glyceraldehyde 3-phosphate in the cytoplasm. fructose-bisphosphate aldolase (No1), encoded by C5DGT9_LACTC.
- dihydroxyacetone phosphate + 5.5556e-07 prot_C5DDZ8 => glyceraldehyde 3-phosphate in the cytoplasm. triose-phosphate isomerase (No1), encoded by C5DDZ8_LACTC.
- glyceraldehyde 3-phosphate + sedoheptulose 7-phosphate + 2.851e-06 prot_C5DLC4 => D-xylulose 5-phosphate + ribose-5-phosphate in the cytoplasm. transketolase 1 (reversible) (No1), encoded by C5DLC4_LACTC.
- D-xylulose 5-phosphate + 2.1368e-07 prot_C5DKN4 => D-ribulose 5-phosphate in the cytoplasm. ribulose 5-phosphate 3-epimerase (reversible) (No1), encoded by C5DKN4_LACTC.
- D-fructose 6-phosphate + glyceraldehyde 3-phosphate + 2.851e-06 prot_C5DLC4 => D-erythrose 4-phosphate + D-xylulose 5-phosphate in the cytoplasm. transketolase 2 (reversible) (No1), encoded by C5DLC4_LACTC.
- D-erythrose 4-phosphate + dihydroxyacetone phosphate + 0.13889 prot_C5DGT9 => sedoheptulose 1,7-bisphosphate in the cytoplasm. sedoheptulose 1,7-bisphosphate D-glyceraldehyde-3-phosphate-lyase (reversible) (No1), encoded by C5DGT9_LACTC.
- sedoheptulose 1,7-bisphosphate => phosphate + sedoheptulose 7-phosphate in the cytoplasm. sedoheptulose bisphosphatase (EC 3.1.3.37), encoded by C5DKP1_LACTC.
- ATP + sedoheptulose 7-phosphate => pmet_r_0887 in the cytoplasm. phosphofructokinase (s7p) (arm), encoded by C5DCN7_LACTC or C5DBW5_LACTC.
- 7.7809e-07 prot_C5DCN7 + pmet_r_0887 => ADP + H+ + sedoheptulose 1,7-bisphosphate in the cytoplasm. phosphofructokinase (s7p) (No1), encoded by C5DCN7_LACTC.
- sedoheptulose 1,7-bisphosphate + 0.092593 prot_C5DGT9 => D-erythrose 4-phosphate + dihydroxyacetone phosphate in the cytoplasm. sedoheptulose 1,7-bisphosphate D-glyceraldehyde-3-phosphate-lyase (No1), encoded by C5DGT9_LACTC.
- D-glyceraldehyde + dihydroxyacetone phosphate + 0.13889 prot_C5DGT9 => D-fructose 1-phosphate in the cytoplasm. D-fructose 1-phosphate D-glyceraldehyde-3-phosphate-lyase (reversible) (No1), encoded by C5DGT9_LACTC.
- D-fructose 1-phosphate + 4.5687e-05 prot_C5DGT9 => D-glyceraldehyde + dihydroxyacetone phosphate in the cytoplasm. D-fructose 1-phosphate D-glyceraldehyde-3-phosphate-lyase (No1), encoded by C5DGT9_LACTC.
- 7.7809e-07 prot_C5DBW5 + pmet_r_0887 => ADP + H+ + sedoheptulose 1,7-bisphosphate in the cytoplasm. phosphofructokinase (s7p) (No2), encoded by C5DBW5_LACTC.
- glyceraldehyde 3-phosphate + 1.6633e-08 prot_C5DDZ8 => dihydroxyacetone phosphate in the cytoplasm. triose-phosphate isomerase (reversible) (No1), encoded by C5DDZ8_LACTC.
- pmet_r_0886 + 7.7809e-07 prot_C5DBW5 => ADP + D-fructose 1,6-bisphosphate + H+ in the cytoplasm. phosphofructokinase (No2), encoded by C5DBW5_LACTC.
- 5.2411e-07 prot_C5DMB1 + pmet_r_0893_REV => 3-phosphonato-D-glycerate(3-) in the cytoplasm. phosphoglycerate mutase (reversible) (No2), encoded by C5DMB1_LACTC.
- 5.2411e-07 prot_C5DMB1 + pmet_r_0893 => 2-phospho-D-glyceric acid in the cytoplasm. phosphoglycerate mutase (No2), encoded by C5DMB1_LACTC.
- isocitrate + NADP(+) => pmet_r_0659 in the cytoplasm. isocitrate dehydrogenase (NADP) (arm), encoded by C5E3B7_LACTC or C5DFE6_LACTC.
- pmet_r_0659 + 4.7646e-06 prot_C5E3B7 => 2-oxoglutarate + CO2 + NADPH in the cytoplasm. isocitrate dehydrogenase (NADP) (No1), encoded by C5E3B7_LACTC.
- pmet_r_0659 + 4.7646e-06 prot_C5DFE6 => 2-oxoglutarate + CO2 + NADPH in the cytoplasm. isocitrate dehydrogenase (NADP) (No2), encoded by C5DFE6_LACTC.
- pmet_r_0080 + 1.7361e-06 prot_C5DIA7 => 5-methyltetrahydrofolate + NADP(+) in the cytoplasm. 5,10-methylenetetrahydrofolate reductase (NADPH) (No2), encoded by C5DIA7_LACTC.
- 5,10-methylenetetrahydrofolate + H2O + L-glycine => pmet_r_0502_REV in the cytoplasm. glycine hydroxymethyltransferase (reversible) (arm), encoded by C5DNN2_LACTC or C5E343_LACTC.
- 1.7581e-05 prot_C5DNN2 + pmet_r_0502_REV => L-serine + THF in the cytoplasm. glycine hydroxymethyltransferase (reversible) (No1), encoded by C5DNN2_LACTC.
- 1.7581e-05 prot_C5E343 + pmet_r_0502_REV => L-serine + THF in the cytoplasm. glycine hydroxymethyltransferase (reversible) (No2), encoded by C5E343_LACTC.
- pmet_r_0502 + 1.8519e-05 prot_C5E343 => 5,10-methylenetetrahydrofolate + H2O + L-glycine in the cytoplasm. glycine hydroxymethyltransferase (No2), encoded by C5E343_LACTC.
- pmet_r_0216 + 8.6266e-07 prot_C5DGI0 => L-glutamate + oxaloacetate in the cytoplasm. aspartate transaminase (No2), encoded by C5DGI0_LACTC.
- 4.8393e-07 prot_C5DGI0 + pmet_r_0216_REV => 2-oxoglutarate + L-aspartate in the cytoplasm. aspartate transaminase (reversible) (No2), encoded by C5DGI0_LACTC.
- ATP + glycerone => ADP + dihydroxyacetone phosphate + H+ in the cytoplasm. dihydroxyacetone kinase (EC 2.7.1.28, 2.7.1.29), encoded by C5DC67_LACTC or C5DFM9_LACTC.
- L-threonine => 2-oxobutanoate + ammonium in the cytoplasm. L-threonine deaminase (EC 4.3.1.17, 4.3.1.19), encoded by C5DJY9_LACTC.
- acetyl-CoA + glyoxylate + H2O => (S)-malate + CoA + H+ in the peroxisome. malate synthase (EC 2.3.3.9), encoded by C5DI56_LACTC.
- (S)-malate [peroxisome] + NAD [peroxisome] + 1.5432e-05 prot_C5DI45 [cytoplasm] => H+ [peroxisome] + NADH [peroxisome] + oxaloacetate [peroxisome]. malate dehydrogenase, peroxisomal (No1), encoded by C5DI45_LACTC.
- acetyl-CoA + H2O + oxaloacetate => citrate + CoA + H+ in the peroxisome. citrate synthase, peroxisomal (EC 2.3.3.16), encoded by C5E3E0_LACTC.
- L-glutamate [peroxisome] + oxaloacetate [peroxisome] + 4.8393e-07 prot_C5DGC6 [cytoplasm] => 2-oxoglutarate [peroxisome] + L-aspartate [peroxisome]. aspartate transaminase (reversible) (No1), encoded by C5DGC6_LACTC.
- 2-oxoglutarate [peroxisome] + L-aspartate [peroxisome] + 8.6266e-07 prot_C5DGC6 [cytoplasm] => L-glutamate [peroxisome] + oxaloacetate [peroxisome]. aspartate transaminase (No1), encoded by C5DGC6_LACTC.
- 3-(4-hydroxyphenyl)pyruvate [peroxisome] + L-glutamate [peroxisome] + 1.9841e-05 prot_C5DGC6 [cytoplasm] => 2-oxoglutarate [peroxisome] + L-tyrosine [peroxisome]. tyrosine transaminase (No1), encoded by C5DGC6_LACTC.
- 2-oxoglutarate [peroxisome] + erythro-4-hydroxy-L-glutamic acid [peroxisome] + 8.6266e-07 prot_C5DGC6 [cytoplasm] => 4-hydroxy-2-oxoglutarate [peroxisome] + L-glutamate [peroxisome]. L-erythro-4-hydroxyglutamate:2-oxoglutarate aminotransferase (No1), encoded by C5DGC6_LACTC.
- H+ [peroxisome] + NADH [peroxisome] + oxaloacetate [peroxisome] + 6.101e-08 prot_C5DI45 [cytoplasm] => (S)-malate [peroxisome] + NAD [peroxisome]. malate dehydrogenase, peroxisomal (reversible) (No1), encoded by C5DI45_LACTC.
- methanethiol + O-acetyl-L-homoserine => acetate + H+ + L-methionine in the cytoplasm. O-acetylhomoserine (thiol)-lyase (EC 2.5.1.47, 2.5.1.49), encoded by C5DGA4_LACTC.
- hydrogen sulfide + O-acetyl-L-homoserine => acetate + H+ + L-homocysteine in the cytoplasm. O-acetylhomoserine (thiol)-lyase (EC 2.5.1.47, 2.5.1.49), encoded by C5DGA4_LACTC.
- acetate [mitochondrion] + ATP [mitochondrion] + CoA [mitochondrion] + 4.1708e-06 prot_C5DMS2 [cytoplasm] => acetyl-CoA [mitochondrion] + AMP [mitochondrion] + diphosphate [mitochondrion]. acetyl-CoA synthetase (No1), encoded by C5DMS2_LACTC.
- 2 acetyl-CoA => acetoacetyl-CoA + CoA in the mitochondrion. acetyl-CoA C-acetyltransferase (EC 2.3.1.9), encoded by C5DIB4_LACTC.
- acetoacetyl-CoA + CoA => 2 acetyl-CoA in the mitochondrion. acetyl-CoA C-acetyltransferase (reversible) (EC 2.3.1.9), encoded by C5DIB4_LACTC.
- acetyl-CoA + H2O + oxaloacetate => citrate + CoA + H+ in the mitochondrion. citrate synthase (EC 2.3.3.1), encoded by C5E3E0_LACTC.
- citrate => pmet_r_0302 in the mitochondrion. citrate to cis-aconitate(3-) (arm), encoded by C5DGA3_LACTC or C5DKC8_LACTC.
- 1.382e-10 prot_C5DGA3 [cytoplasm] + pmet_r_0302 [mitochondrion] => cis-aconitate [mitochondrion] + H2O [mitochondrion]. citrate to cis-aconitate(3-) (No1), encoded by C5DGA3_LACTC.
- cis-aconitate + H2O => pmet_r_0280 in the mitochondrion. cis-aconitate(3-) to isocitrate (arm), encoded by C5DGA3_LACTC or C5DKC8_LACTC.
- pmet_r_0280 [mitochondrion] + 1.382e-10 prot_C5DGA3 [cytoplasm] => isocitrate [mitochondrion]. cis-aconitate(3-) to isocitrate (No1), encoded by C5DGA3_LACTC.
- isocitrate + NAD => 2-oxoglutarate + CO2 + NADH in the mitochondrion. isocitrate dehydrogenase (NAD+) (EC 1.1.1.41), encoded by C5DMM8_LACTC and C5DJB4_LACTC.
- 2-oxoglutarate + L-alanine => L-glutamate + pyruvate in the mitochondrion. L-alanine transaminase (EC 2.6.1.2), encoded by C5DN28_LACTC.
- L-glutamate + pyruvate => 2-oxoglutarate + L-alanine in the mitochondrion. L-alanine transaminase (reversible) (EC 2.6.1.2), encoded by C5DN28_LACTC.
- 2-oxoglutarate [mitochondrion] + erythro-4-hydroxy-L-glutamic acid [mitochondrion] + 8.6266e-07 prot_C5DGI0 [cytoplasm] => 4-hydroxy-2-oxoglutarate [mitochondrion] + L-glutamate [mitochondrion]. L-erythro-4-hydroxyglutamate:2-oxoglutarate aminotransferase (No1), encoded by C5DGI0_LACTC.
- L-glutamate [mitochondrion] + oxaloacetate [mitochondrion] + 4.8393e-07 prot_C5DGI0 [cytoplasm] => 2-oxoglutarate [mitochondrion] + L-aspartate [mitochondrion]. aspartate transaminase (No1), encoded by C5DGI0_LACTC.
- 2-oxoglutarate [mitochondrion] + H+ [mitochondrion] + lipoamide [mitochondrion] + 4.2801e-07 prot_C5DBI9 [cytoplasm] + 4.2801e-07 prot_C5DMI7 [cytoplasm] + 4.2801e-07 prot_C5DMW4 [cytoplasm] => CO2 [mitochondrion] + S(8)-succinyldihydrolipoamide [mitochondrion]. oxoglutarate dehydrogenase (lipoamide) (No1), encoded by C5DMW4_LACTC and C5DBI9_LACTC and C5DMI7_LACTC.
- CoA [mitochondrion] + S(8)-succinyldihydrolipoamide [mitochondrion] + 3.0899e-07 prot_C5DBI9 [cytoplasm] + 3.0899e-07 prot_C5DMI7 [cytoplasm] + 3.0899e-07 prot_C5DMW4 [cytoplasm] => dihydrolipoamide [mitochondrion] + succinyl-CoA [mitochondrion]. oxoglutarate dehydrogenase (dihydrolipoamide S-succinyltransferase) (No1), encoded by C5DMW4_LACTC and C5DBI9_LACTC and C5DMI7_LACTC.
- dihydrolipoamide + NAD => pmet_r_0505 in the mitochondrion. glycine-cleavage complex (lipoamide) (arm), encoded by (C5DFY8_LACTC and C5DEC3_LACTC and C5DBI9_LACTC and C5E278_LACTC) or (C5DMW4_LACTC and C5DBI9_LACTC and C5DMI7_LACTC).
- 3.0899e-07 prot_C5DBI9 [cytoplasm] + 3.0899e-07 prot_C5DEC3 [cytoplasm] + 3.0899e-07 prot_C5DFY8 [cytoplasm] + 3.0899e-07 prot_C5E278 [cytoplasm] + pmet_r_0505 [mitochondrion] => H+ [mitochondrion] + lipoamide [mitochondrion] + NADH [mitochondrion]. glycine-cleavage complex (lipoamide) (No1), encoded by C5DFY8_LACTC and C5DEC3_LACTC and C5DBI9_LACTC and C5E278_LACTC.